Organism: Homo sapiens
Evidence: text mining, prediction, high-throughput screens or automatic expansion of pathway diagrams; not curated as such by hand

Text-mined or predicted regulation:
ATF3 (Cyclic AMP-dependent transcription factor ATF-3) induces transcription of [this gene product] [ExTRI; PMID 23335080]
STAT3 (Signal transducer and activator of transcription 3) induces transcription of [this gene product] [GEREDB; PMID 17935227]
Transcription factors without a cited paper, each regulates transcription of [this gene product]: CTCF, E2F4, EGR1, FOS, FOXA1, SPI1 [PAZAR, DoRothEA confidence D]; NFE2L1 [ReMap, DoRothEA confidence D]

Target: IRAK3
Identifier: Q9Y616
Protein name: Interleukin-1 receptor-associated kinase 3